Nitrotoluene degradation in Nocardia aobensis NBRC 100429
Subsystem of 1206720.4 (emmamglass/ProbioticsAndWomensHealth), a genome-scale metabolic model of Nocardia aobensis NBRC 100429. It holds 4 reactions and 6 genes.
The model file names no subsystems; reactions are grouped by the subsystem or pathway that their identifiers have in BiGG, VMH, KEGG or MetaCyc, so a group may be only a fragment of its pathway.
Identifiers like bthu:YBT1518_20080 are KEGG genes, often of other species, which seem to stand in for this genome's matching genes.

- Trinitrotoluene + 2 NADPH + 2 H+ <-> 4-Hydroxylamino-2,6-dinitrotoluene + H2O + 2 NADP in the cytosol. rxn07804 (EC 1.-.-.-), encoded by bthu:YBT1518_20080 or care:LT85_0244 or bmyc:DJ92_609 or ntp:CRH09_38875 or pmeg:FNZ07_14645.
- 2 NADH + 2 H+ + Trinitrotoluene <-> H2O + 2 NAD + 4-Hydroxylamino-2,6-dinitrotoluene in the cytosol. rxn07807 (EC 1.-.-.-), encoded by bthu:YBT1518_20080 or care:LT85_0244 or bmyc:DJ92_609 or ntp:CRH09_38875 or pmeg:FNZ07_14645.
- 2 NADH + 2 H+ + Trinitrotoluene <-> 2-Hydroxylamino-4,6-dinitrotoluene + H2O + 2 NAD in the cytosol. rxn07832 (EC 1.-.-.-), encoded by bthu:YBT1518_20080 or care:LT85_0244 or bmyc:DJ92_609 or ntp:CRH09_38875 or pmeg:FNZ07_14645.
- 2,4-Diamino-6-nitrotoluene + Acetyl-CoA -> 4-Acetamido-2-amino-6-nitrotoluene + CoA in the cytosol. acetyl-CoA:2,4-diamino-6-nitrotoluene N-acetyltransferase (EC 2.3.1.5), encoded by msp:Mspyr1_03210.